Hypericibacter-adhaerens (paromita98/RECONSTRUCTION-OF-GENOME-SCALE-METABOLIC-MODEL): L-methionine biosynthesis I
Organism: Hypericibacter adhaerens
19 reactions and 15 genes.

- Succinyl-CoA + L-Homoserine -> CoA + O-Succinyl-L-homoserine in the cytosol. Succinyl-CoA:L-homoserine O-succinyltransferase (EC 2.3.1.46), encoded by NZ_CP042582_1_1949283_1948372 or NZ_CP042582_1_4785916_4785059 or NZ_CP042582_1_4958199_4959284.
- H+ + Succinate + Cystathionine <-> L-Cysteine + O-Succinyl-L-homoserine in the cytosol. O-Succinyl-L-homoserine succinate-lyase (adding cysteine) (EC 2.5.1.48), encoded by NZ_CP042582_1_2001709_2000567 or NZ_CP042582_1_2345528_2344353 or NZ_CP042582_1_3414668_3413556.
- H2O + L-Cysteine -> H+ + Pyruvate + NH3 + H2S in the cytosol. L-Cysteine hydrogen-sulfide-lyase (deaminating; pyruvate-forming) (EC 4.4.1.1, 4.2.1.15), encoded by NZ_CP042582_1_2001682_2000567 or NZ_CP042582_1_2053020_2051755 or NZ_CP042582_1_2345507_2344350 or NZ_CP042582_1_3045948_3047219 or NZ_CP042582_1_3414638_3413553 or NZ_CP042582_1_4412804_4411545 or NZ_CP042582_1_4787414_4786149 or NZ_CP042582_1_4916382_4915231.
- H2O + L-Cystine <-> Pyruvate + NH3 + Thiocysteine in the cytosol. L-Cystine L-Cysteine-lyase (deaminating) (EC 4.4.1.1, 4.2.1.15), encoded by NZ_CP042582_1_2001682_2000567 or NZ_CP042582_1_2053020_2051755 or NZ_CP042582_1_2345507_2344350 or NZ_CP042582_1_3045948_3047219 or NZ_CP042582_1_3414638_3413553 or NZ_CP042582_1_4412804_4411545 or NZ_CP042582_1_4787414_4786149 or NZ_CP042582_1_4916382_4915231.
- H2S + O-Succinyl-L-homoserine <-> Succinate + Homocysteine in the cytosol. O4-succinyl-L-homoserine:hydrogen sulfide S-(3-amino-3-carboxypropyl)transferase (EC 2.5.1.48), encoded by NZ_CP042582_1_2001709_2000567 or NZ_CP042582_1_2345528_2344353 or NZ_CP042582_1_3414668_3413556.
- Selenocysteine + O-Succinylhomoserine <-> H+ + Succinate + Selenocystathionine in the cytosol. O4-succinyl-L-homoserine:L-selenocysteine Se-(3-amino-3-carboxypropyl)transferase (EC 2.5.1.48), encoded by NZ_CP042582_1_2001709_2000567 or NZ_CP042582_1_2345528_2344353 or NZ_CP042582_1_3414668_3413556.
- L-Cysteine + O-Succinyl-L-homoserine <-> H+ + Succinate + (2R)-2-azaniumyl-4-{[(2R)-2-azaniumyl-2-carboxylatoethyl]sulfanyl}butanoate in the cytosol. O-Succinyl-L-homoserine succinate-lyase (adding cysteine) (EC 2.5.1.48), encoded by NZ_CP042582_1_2001709_2000567 or NZ_CP042582_1_2345528_2344353 or NZ_CP042582_1_3414668_3413556.
- H2O + (2R)-2-azaniumyl-4-{[(2R)-2-azaniumyl-2-carboxylatoethyl]sulfanyl}butanoate -> Pyruvate + NH3 + Homocysteine in the cytosol. L-cystathionine L-homocysteine-lyase (deaminating; pyruvate-forming) (EC 4.4.1.13, 4.4.1.6, 4.4.1.8), encoded by NZ_CP042582_1_2762627_2763820.
- Homocysteine + 5-Methyltetrahydropteroyltri-L-glutamate -> L-Methionine + Tetrahydropteroyltri-L-glutamate in the cytosol. 5-Methyltetrahydropteroyltri-L-glutamate:L-homocysteine S-methyltransferase (EC 2.1.1.14), no gene assigned.
- 5-Methyltetrahydropteroyltri-L-glutamate + Selenohomocysteine <-> Tetrahydropteroyltri-L-glutamate + Selenomethionine in the cytosol. 5-methyltetrahydropteroyltri-L-glutamate:L-selenohomocysteine Se-methyltransferase (EC 2.1.1.14), no gene assigned.
- H2O + Selenocystathionine -> Pyruvate + NH3 + Selenohomocysteine in the cytosol. Selenocystathionine L-homocysteine-lyase (deaminating) (EC 4.4.1.13, 4.4.1.6, 4.4.1.8), encoded by NZ_CP042582_1_2762627_2763820.
- Selenocysteine + O-Acetylhomoserine <-> H+ + Acetate + Selenocystathionine in the cytosol. O-Acetylhomoserine succinate-lyase (adding cysteine) (EC 2.5.1.48), encoded by NZ_CP042582_1_2001709_2000567 or NZ_CP042582_1_2345528_2344353 or NZ_CP042582_1_3414668_3413556.
- O-Acetyl-L-homoserine + L-Cysteine <-> H+ + Acetate + Cystathionine in the cytosol. O-Acetyl-L-homoserine succinate-lyase (adding cysteine) (EC 2.5.1.48), encoded by NZ_CP042582_1_2001709_2000567 or NZ_CP042582_1_2345528_2344353 or NZ_CP042582_1_3414668_3413556.
- H2O + Cystathionine -> Pyruvate + NH3 + Homocysteine in the cytosol. Cystathionine L-homocysteine-lyase (deaminating) (EC 4.4.1.13, 4.4.1.6, 4.4.1.8), encoded by NZ_CP042582_1_2762627_2763820.
- Selenocysteine + O-Phosphorylhomoserine <-> Phosphate + H+ + Selenocystathionine in the cytosol. O-phosphorylhomoserine:selenocysteine Se-(3-amino-3-carboxypropyl)transferase (EC 2.5.1.48), encoded by NZ_CP042582_1_2001709_2000567 or NZ_CP042582_1_2345528_2344353 or NZ_CP042582_1_3414668_3413556.
- MTTL + O-Succinyl-L-homoserine -> H+ + L-Methionine + Succinate in the cytosol. O-succinylhomoserine lyase (methanethiol) (EC 2.5.1.48), encoded by NZ_CP042582_1_2001709_2000567 or NZ_CP042582_1_2345528_2344353 or NZ_CP042582_1_3414668_3413556.
- H2O + H+ + S-Alkyl-L-cysteine -> Pyruvate + NH3 + Alkyl thiol in the cytosol. S-Alkyl-L-cysteine alkylthiol-lyase (deaminating) (EC 4.4.1.13, 4.4.1.6, 4.4.1.8), encoded by NZ_CP042582_1_2762627_2763820.
- H2O + H+ + S-Aryl-L-cysteine -> Pyruvate + NH3 + RSH in the cytosol. RS-CH2-CH(NH3+)COO- thiol-lyase (deaminating) (EC 4.4.1.13, 4.4.1.6, 4.4.1.8), encoded by NZ_CP042582_1_2762627_2763820.
- O-Phospho-L-homoserine + Selenocysteine -> Phosphate + Selenocystathionine in the cytosol. O-phosphorylhomoserine:selenocysteine Se-(3-amino-3-carboxypropyl)transferase (EC 2.5.1.48), encoded by NZ_CP042582_1_2001709_2000567 or NZ_CP042582_1_2345528_2344353 or NZ_CP042582_1_3414668_3413556.

Genes: NZ_CP042582_1_2001682_2000567, NZ_CP042582_1_2053020_2051755, NZ_CP042582_1_2345507_2344350, NZ_CP042582_1_3045948_3047219, NZ_CP042582_1_3414638_3413553, NZ_CP042582_1_4412804_4411545, NZ_CP042582_1_4787414_4786149, NZ_CP042582_1_4916382_4915231, NZ_CP042582_1_2762627_2763820, NZ_CP042582_1_1949283_1948372, NZ_CP042582_1_4785916_4785059, NZ_CP042582_1_4958199_4959284, NZ_CP042582_1_2001709_2000567, NZ_CP042582_1_2345528_2344353, NZ_CP042582_1_3414668_3413556